Prostaglandin biosynthesis in Aramus guarauna

Class: Lipid metabolism. Proteins placed by automatic annotation (unreviewed entries).

Member: prostaglandin-E synthase (EC 5.3.99.3). Genes: Ptges2 (ARAGUA_R10723, A0A7L1SKX5)
  prostaglandin H2 = prostaglandin E2 [RHEA:12893]
  prostaglandin H2 = (12S)-hydroxy-(5Z,8E,10E)-heptadecatrienoate + malonaldehyde [RHEA:48644]
Member. Genes: Ptgs2 (ARAGUA_R09671, A0A7L1SI38), Ptgs1 (ARAGUA_R00169, A0A7L1SV16)
  (9Z,12Z)-octadecadienoate + AH2 + O2 = (13S)-hydroxy-(9Z,11E)-octadecadienoate + A + H2O [RHEA:75451]
  (9Z,12Z)-octadecadienoate + AH2 + O2 = (13R)-hydroxy-(9Z,11E)-octadecadienoate + A + H2O [RHEA:75455]
  (9Z,12Z)-octadecadienoate + AH2 + O2 = (9S)-hydroxy-(10E,12Z)-octadecadienoate + A + H2O [RHEA:75459]
  (9Z,12Z)-octadecadienoate + AH2 + O2 = (9R)-hydroxy-(10E,12Z)-octadecadienoate + A + H2O [RHEA:75447]
